Metabolic network rhea_XANCP of Xanthomonas campestris pv. campestris (strain ATCC 33913 / DSM 3586 / NCPPB 528 / LMG 568 / P 25): one group of reactions.

- phosphoribosylanthranilate isomerase: 1-(2-carboxyphenylamino)-1-deoxy-D-ribulose 5-phosphate <=> N-(5-phospho-beta-D-ribosyl)anthranilate [generic compartment 1]. Genes: XCC2545
- 1-(5-phosphoribosyl)-5-[(5-phosphoribosylamino)methylideneamino]imidazole-4-carboxamide isomerase: 1-(5-phospho-beta-D-ribosyl)-5-[(5-phospho-beta-D-ribosylamino)methylideneamino]imidazole-4-carboxamide <=> 5-[(5-phospho-1-deoxy-D-ribulos-1-ylimino)methylamino]-1-(5-phospho-beta-D-ribosyl)imidazole-4-carboxamide [generic compartment 1]. Genes: XCC1813
- trans-2-decenoyl-[acyl-carrier-protein] isomerase: (2E)-decenoyl-[ACP] <=> (3Z)-decenoyl-[ACP] [generic compartment 1]. Genes: XCC0582
- glucuronate isomerase: D-glucuronate + H(+) <=> beta-D-fructuronic acid [generic compartment 1]. Genes: XCC4117
- S-methyl-5-thioribose-1-phosphate isomerase: 5-(methylsulfanyl)-alpha-D-ribose 1-phosphate <=> 5-(methylsulfanyl)-D-ribulose 1-phosphate [generic compartment 1]. Genes: XCC1573
- glucuronate isomerase: aldehydo-D-galacturonate <=> keto-D-tagaturonate [generic compartment 1]. Genes: XCC4117
- xylose isomerase: alpha-D-xylulofuranose <=> alpha-D-xylose [generic compartment 1]. Genes: XCC1758 or XCC4100
- glucose-6-phosphate isomerase: alpha-D-glucose 6-phosphate <=> beta-D-fructose 6-phosphate [generic compartment 1]. Genes: XCC1771
- ribose-5-phosphate isomerase: aldehydo-D-ribose 5-phosphate <=> D-ribulose 5-phosphate [generic compartment 1]. Genes: XCC3265
- triose-phosphate isomerase: D-glyceraldehyde 3-phosphate <=> dihydroxyacetone phosphate [generic compartment 1]. Genes: XCC2531
- 5-dehydro-4-deoxy-D-glucuronate isomerase: 5-dehydro-4-deoxy-D-glucuronate <=> 3-deoxy-D-glycero-2,5-hexodiulosonate [generic compartment 1]. Genes: XCC0151
- mannose-6-phosphate isomerase: beta-D-fructose 6-phosphate <=> alpha-D-mannose 6-phosphate [generic compartment 1]. Genes: XCC0625

Group: Isomerases: intramolecular oxidoreductases (EC 5.3)
